Organism: Coccomyxa subellipsoidea C-169
Source: CsubellipsoideaCyc 1.0 (computationally predicted pathway/genome database)

Reaction steps:
1. L-aspartate + ammonium + ATP => H+ + L-asparagine + diphosphate + AMP (EC 6.3.1.1)
   enzyme: asparagine synthetase, encoded by 31139, 57349, 52244; evidence: computational
2. L-glutamine + L-aspartate + ATP + H2O => H+ + L-glutamate + L-asparagine + diphosphate + AMP (EC 6.3.5.4)
   enzyme: L-aspartate:L-glutamine amido-ligase (AMP-forming), encoded by 31139, 57349, 52244; evidence: computational

Genes (3): 31139, 57349, 52244

This is the pathway superpathway of L-asparagine biosynthesis

Identifier: PWY0-1325
Pathway class: L-asparagine Biosynthesis
Sub-pathways: L-asparagine biosynthesis II; L-asparagine biosynthesis I
Evidence: computational

Summary:
L-asparagine is synthesized in Escherichia coli from L-aspartate by either of two reactions, utilizing either L-glutamine or ammonia as the amino group donor. Both reactions are ATP driven and yield AMP and pyrophosphate.

The first reaction is catalyzed only by asparagine synthetase B, while the second reaction is catalyzed by both asparagine synthetase A and asparagine synthetase B,

Null mutations in both encoding genes, EG10091 and EG10092, result in asparagine auxotrophy, as does a null mutation only in EG10092 under conditions of ammonia-limited growth. A null mutation only in EG10091 has no observable phenotype.

The only known role of asparagine in the metabolism of Escherichia coli is as a constituent of protein.

Review: Reitzer, L. (2004) "Biosynthesis of Glutamate, Aspartate, Asparagine, L-Alanine, and D-Alanine." EcoSal 3.6.1.3.
